One subsystem of EMBL GEMs Mycobacterium celeriflavum DSM 46765, a genome-scale metabolic model of Mycobacterium celeriflavum DSM 46765: 5 reactions and 5 genes.
The model file names no subsystems; reactions are grouped by the subsystem or pathway that their identifiers have in BiGG, VMH, KEGG or MetaCyc, so a group may be only a fragment of its pathway.

- L-Malate + Menaquinone 6 -> Oxaloacetate + Menaquinol 6 in the cytosol. MDH4 (EC 1.1.99.16), encoded by WP_083002755.1.
- 2-Oxoglutarate + CoA + H+ + Oxidized ferredoxin -> CO2 + Succinyl-CoA + Reduced ferredoxin in the cytosol. 2-oxoglutarate synthase (rev) (EC 1.2.7.3), no gene assigned.
- ATP + Bicarbonate + Pyruvate -> ADP + H+ + Oxaloacetate + Phosphate in the cytosol. Pyruvate carboxylase (EC 6.4.1.1), encoded by WP_082999791.1 or WP_082999965.1.
- NAD+ + Dihydrolipoamide -> H+ + NADH + Lipoamide in the cytosol. Pyruvate dehydrogenase (dihydrolipoamide dehydrogenase) reversible (EC 1.8.1.4), encoded by WP_083000822.1 or WP_083006746.1.
- 2-Oxoglutarate + H+ + Lipoamide <-> CO2 + S Succinyldihydrolipoamide in the cytosol. Oxoglutarate dehydrogenase (lipoamide) (EC 1.2.4.2), no gene assigned.

Subsystem: TCA cycle